N-acetylneuraminate metabolism in Thermostaphylospora chromogena

Class: Amino-sugar metabolism. Proteins placed by automatic annotation (unreviewed entries).

Member: N-acylneuraminate cytidylyltransferase (EC 2.7.7.43). Genes: SAMN04489764_3699 (A0A1H1GNU6)
  an N-acylneuraminate + CTP = a CMP-N-acyl-beta-neuraminate + diphosphate [RHEA:11344]
